Organism: Corynebacterium aurimucosum ATCC 700975. Proteins placed by automatic annotation (unreviewed entries).

Sub-pathway: L-threonine from L-aspartate
Step 1 of 5: aspartate kinase (EC 2.7.2.4). Genes: lysC (cauri_0185, C3PJR3)
  L-aspartate + ATP = 4-phospho-L-aspartate + ADP [RHEA:23776]
Step 2 of 5: aspartate-semialdehyde dehydrogenase (EC 1.2.1.11). Genes: asd (cauri_0186, C3PJR4)
  L-aspartate 4-semialdehyde + phosphate + NADP(+) = 4-phospho-L-aspartate + NADPH + H(+) [RHEA:24284]
Step 3 of 5: homoserine dehydrogenase (EC 1.1.1.3). Genes: hom (cauri_1049, C3PFP0)
  L-homoserine + NAD(+) = L-aspartate 4-semialdehyde + NADH + H(+) [RHEA:15757]
  L-homoserine + NADP(+) = L-aspartate 4-semialdehyde + NADPH + H(+) [RHEA:15761]
Step 5 of 5: threonine synthase (EC 4.2.3.1). Genes: cauri_1732 (C3PHM1)
  O-phospho-L-homoserine + H2O = L-threonine + phosphate [RHEA:10840]

Pathway: L-threonine biosynthesis (amino-acid biosynthesis) in Corynebacterium aurimucosum ATCC 700975.
